1347903.3 (emmamglass/ProbioticsAndWomensHealth): Pyrimidine metabolism
Organism: Lederbergia wuyishanensis
70 reactions and 70 genes.
The model file names no subsystems; reactions are grouped by the subsystem or pathway that their identifiers have in BiGG, VMH, KEGG or MetaCyc, so a group may be only a fragment of its pathway.
Gene identifiers with a prefix, such as htq:FRZ44_21780, appear to be sequence matches in KEGG and can belong to other species.

1. 5-Methylcytosine aminohydrolase, EC 3.5.4.1
   5-Methylcytosine + H2O + H+ <=> Thymine + NH3  (cytosol)
   Genes: htq:FRZ44_21780 or sfa:Sfla_2548 or palk:PSAKL28_33650 or nma:NMA1129 or sro:Sros_3184

2. Thymidine:Phosphate Deoxy-Alpha-D-Ribosyltransferase, EC 2.4.2.2, 2.4.2.4
   Phosphate + Thymidine <=> deoxyribose-1-phosphate + Thymine  (cytosol)
   Genes: bfd:NCTC4823_00818

3. deoxyuridine:orthophosphate 2-deoxy-D-ribosyltransferase, EC 2.4.2.1, 2.4.2.23, 2.4.2.3
   Phosphate + Deoxyuridine <=> Uracil + deoxyribose-1-phosphate  (cytosol)
   Genes: bfd:NCTC4823_00818 or bfd:NCTC4823_02125

4. UMP diphosphorylase, EC 2.4.2.9
   Uracil + PRPP => PPi + H+ + UMP  (cytosol)
   Genes: bif:N288_09315 or bmet:BMMGA3_16035

5. Ump Kinase, EC 2.7.4.14, 2.7.4.22, 2.7.4.4
   UMP + ATP + H+ <=> UDP + ADP  (cytosol)
   Genes: bfd:NCTC4823_02458 or bfd:NCTC4823_02019

6. Rxnqt-4150, EC 3.1.3.5
   H2O + UMP => Uridine + Phosphate  (cytosol)
   Genes: psky:A6B44_06260 or bfd:NCTC4823_01073 or tco:Theco_3574 or pmq:PM3016_5940 or bih:BIP78_1623 or ibu:IB211_02952c or ppol:X809_07520 or bsaf:BSL056_04610 or nmk:CHR53_23625 or bcir:C2I06_22655

7. Cytidine Deaminase, EC 3.5.4.5
   H2O + H+ + Cytidine <=> NH3 + Uridine  (cytosol)
   Genes: aqt:FN924_16025 or sagp:V193_04415 or bif:N288_18395

8. Uridine:Phosphate Alpha-D-Ribosyltransferase, EC 2.4.2.2, 2.4.2.3
   Phosphate + Uridine <=> Ribose 1-phosphate + Uracil  (cytosol)
   Genes: bfd:NCTC4823_00818

9. Cytidine:orthophosphate alpha-D-ribosyltransferase, EC 2.4.2.2
   Cytosine + Ribose 1-phosphate => Phosphate + Cytidine  (cytosol)
   Genes: bfd:NCTC4823_00818

10. dCTP:cytidine 5'-phosphotransferase, EC 2.7.1.48
   dCTP + Cytidine <=> CMP + H+ + dCDP  (cytosol)
   Genes: btt:HD73_3461 or gym:GYMC10_3310 or nmk:CHR53_20390

11. 2'-Deoxycytidine diphosphate:oxidized-thioredoxin 2'-oxidoreductase, EC 1.17.4.1
   CDP + trdrd <=> dCDP + H2O + trdox  (cytosol)
   Genes: thas:C6Y53_03775 or bfd:NCTC4823_02139 or bfd:NCTC4823_01873 or bthv:CQJ30_02010

12. Cytidylate Kinase, EC 2.7.4.14, 2.7.4.25
   ATP + H+ + dCMP <=> ADP + dCDP  (cytosol)
   Genes: bfd:NCTC4823_02019

13. dCDP nucleotidohydrolase, EC 3.6.1.12, 3.6.1.6
   H2O + dCDP => Phosphate + 2 H+ + dCMP  (cytosol)
   Genes: enm:EBS_0088

14. 5'-Nucleotidase (Dcmp), EC 3.1.3.-, 3.1.3.5
   dCMP + H2O => Deoxycytidine + Phosphate  (cytosol)
   Genes: psky:A6B44_06260 or bfd:NCTC4823_01073 or tco:Theco_3574 or pmq:PM3016_5940 or bih:BIP78_1623 or ibu:IB211_02952c or ppol:X809_07520 or bsaf:BSL056_04610 or nmk:CHR53_23625 or bcir:C2I06_22655

15. Deoxycytidine aminohydrolase, EC 3.5.4.14, 3.5.4.5
   H2O + H+ + Deoxycytidine <=> NH3 + Deoxyuridine  (cytosol)
   Genes: aqt:FN924_16025 or sagp:V193_04415 or bif:N288_18395

16. ATP:deoxyuridine 5'-phosphotransferase, EC 2.7.1.21
   ATP + Deoxyuridine <=> ADP + H+ + dUMP  (cytosol)
   Genes: bfd:NCTC4823_00435

17. 5'-Nucleotidase (Dump), EC 3.1.3.5
   dUMP + H2O => Deoxyuridine + Phosphate  (cytosol)
   Genes: psky:A6B44_06260 or bfd:NCTC4823_01073 or tco:Theco_3574 or pmq:PM3016_5940 or bih:BIP78_1623 or ibu:IB211_02952c or ppol:X809_07520 or bsaf:BSL056_04610 or nmk:CHR53_23625 or bcir:C2I06_22655

18. 5,10-Methylenetetrahydrofolate:dUMP C-methyltransferase, EC 2.1.1.45
   5-10-Methylenetetrahydrofolate + dUMP => dTMP + Dihydrofolate  (cytosol)
   Genes: baci:B1NLA3E_14235

19. 5'-nucleotidase (dTMP), EC 3.1.3.35, 3.1.3.5
   dTMP + H2O => Thymidine + Phosphate  (cytosol)
   Genes: psky:A6B44_06260 or bfd:NCTC4823_01073 or tco:Theco_3574 or pmq:PM3016_5940 or bih:BIP78_1623 or ibu:IB211_02952c or ppol:X809_07520 or bsaf:BSL056_04610 or nmk:CHR53_23625 or bcir:C2I06_22655

20. ATP:thymidine 5'-phosphotransferase, EC 2.7.1.21
   Thymidine + ATP <=> dTMP + ADP + H+  (cytosol)
   Genes: bfd:NCTC4823_00435

21. Thymidylate Kinase, EC 2.7.4.12, 2.7.4.13, 2.7.4.9
   ATP + H+ + dTMP <=> dTDP + ADP  (cytosol)
   Genes: bfd:NCTC4823_04189 or amyc:CU254_36500

22. Dtdp Phosphotransferase, EC 2.7.4.6
   ATP + dTDP <=> ADP + TTP  (cytosol)
   Genes: bmet:BMMGA3_10755

23. dTTP:cytidine 5'-phosphotransferase, EC 2.7.1.48
   TTP + Cytidine <=> CMP + H+ + dTDP  (cytosol)
   Genes: btt:HD73_3461 or gym:GYMC10_3310 or nmk:CHR53_20390

24. dTTP:uridine 5'-phosphotransferase, EC 2.7.1.48
   Uridine + TTP <=> H+ + UMP + dTDP  (cytosol)
   Genes: btt:HD73_3461 or gym:GYMC10_3310 or nmk:CHR53_20390

25. ITP:uridine 5'-phosphotransferase, EC 2.7.1.48
   ITP + Uridine <=> H+ + IDP + UMP  (cytosol)
   Genes: btt:HD73_3461 or gym:GYMC10_3310 or nmk:CHR53_20390

26. ITP:cytidine 5'-phosphotransferase, EC 2.7.1.48
   ITP + Cytidine <=> CMP + H+ + IDP  (cytosol)
   Genes: btt:HD73_3461 or gym:GYMC10_3310 or nmk:CHR53_20390

27. dUTP:uridine 5'-phosphotransferase, EC 2.7.1.48
   Uridine + dUTP <=> H+ + UMP + dUDP  (cytosol)
   Genes: btt:HD73_3461 or gym:GYMC10_3310 or nmk:CHR53_20390

28. dGTP:uridine 5'-phosphotransferase, EC 2.7.1.48
   dGTP + Uridine <=> H+ + UMP + dGDP  (cytosol)
   Genes: btt:HD73_3461 or gym:GYMC10_3310 or nmk:CHR53_20390

29. GTP:uridine 5'-phosphotransferase, EC 2.7.1.48
   GTP + Uridine <=> GDP + H+ + UMP  (cytosol)
   Genes: btt:HD73_3461 or gym:GYMC10_3310 or nmk:CHR53_20390

30. UTP:uridine 5'-phosphotransferase, EC 2.7.1.48
   UTP + Uridine <=> UDP + H+ + UMP  (cytosol)
   Genes: btt:HD73_3461 or gym:GYMC10_3310 or nmk:CHR53_20390

31. dCTP:uridine 5'-phosphotransferase, EC 2.7.1.48
   Uridine + dCTP <=> H+ + UMP + dCDP  (cytosol)
   Genes: btt:HD73_3461 or gym:GYMC10_3310 or nmk:CHR53_20390

32. ATP:uridine 5'-phosphotransferase, EC 2.7.1.48
   ATP + Uridine <=> ADP + H+ + UMP  (cytosol)
   Genes: btt:HD73_3461 or gym:GYMC10_3310 or nmk:CHR53_20390

33. dATP:uridine 5'-phosphotransferase, EC 2.7.1.48
   dATP + Uridine <=> H+ + UMP + dADP  (cytosol)
   Genes: btt:HD73_3461 or gym:GYMC10_3310 or nmk:CHR53_20390

34. dATP:cytidine 5'-phosphotransferase, EC 2.7.1.48
   dATP + Cytidine <=> CMP + H+ + dADP  (cytosol)
   Genes: btt:HD73_3461 or gym:GYMC10_3310 or nmk:CHR53_20390

35. Dcdp Phosphotransferase, EC 2.7.4.6
   ATP + dCDP <=> ADP + dCTP  (cytosol)
   Genes: bmet:BMMGA3_10755

36. dCTP nucleotidohydrolase, EC 3.6.1.12, 3.6.1.65, 3.6.1.9
   dCTP + H2O => PPi + 2 H+ + dCMP  (cytosol)
   Genes: enm:EBS_0088

37. ATP:deoxycitidine 5'-phosphotransferase, EC 2.7.1.145, 2.7.1.74
   ATP + Deoxycytidine <=> ADP + H+ + dCMP  (cytosol)
   Genes: pbut:DTO10_11810

38. Dcmp Aminohydrolase, EC 3.5.4.12
   H2O + H+ + dCMP <=> NH3 + dUMP  (cytosol)
   Genes: bfd:NCTC4823_01772

39. ATP:dUMP phosphotransferase, EC 2.7.4.4, 2.7.4.9
   ATP + H+ + dUMP <=> ADP + dUDP  (cytosol)
   Genes: bfd:NCTC4823_04189 or amyc:CU254_36500

40. 2'-Deoxyuridine 5'-diphosphate:oxidized-thioredoxin, EC 1.17.4.1
   UDP + trdrd <=> dUDP + H2O + trdox  (cytosol)
   Genes: thas:C6Y53_03775 or bfd:NCTC4823_02139 or bfd:NCTC4823_01873 or bthv:CQJ30_02010

41. Dudp Phosphotransferase, EC 2.7.4.6
   ATP + dUDP <=> ADP + dUTP  (cytosol)
   Genes: bmet:BMMGA3_10755

42. Dutp Pyrophosphatase, EC 3.6.1.19, 3.6.1.23
   dUTP + H2O => PPi + 2 H+ + dUMP  (cytosol)
   Genes: fat:DVK85_12320 or gct:GC56T3_0826 or bfd:NCTC4823_01473 or ntr:B0W44_04475

43. dUTP:cytidine 5'-phosphotransferase, EC 2.7.1.48
   dUTP + Cytidine <=> CMP + H+ + dUDP  (cytosol)
   Genes: btt:HD73_3461 or gym:GYMC10_3310 or nmk:CHR53_20390

44. Thioredoxin Reductase (Nadph), EC 1.6.4.5, 1.8.1.9
   trdox + NADPH + H+ <=> trdrd + NADP  (cytosol)
   Genes: tpr:Tpau_2496 or bsm:BSM4216_2374 or ran:Riean_0106 or mod:AS202_04115 or nom:AAT17_03620 or exu:ESP131_12380 or chy:CHY_0560 or bfd:NCTC4823_01003

45. dGTP:cytidine 5'-phosphotransferase, EC 2.7.1.48
   dGTP + Cytidine <=> CMP + H+ + dGDP  (cytosol)
   Genes: btt:HD73_3461 or gym:GYMC10_3310 or nmk:CHR53_20390

46. UTP:cytidine 5'-phosphotransferase, EC 2.7.1.48
   UTP + Cytidine <=> UDP + CMP + H+  (cytosol)
   Genes: btt:HD73_3461 or gym:GYMC10_3310 or nmk:CHR53_20390

47. ATP:cytidine 5'-phosphotransferase, EC 2.7.1.-, 2.7.1.213, 2.7.1.48
   ATP + Cytidine <=> ADP + CMP + H+  (cytosol)
   Genes: btt:HD73_3461 or gym:GYMC10_3310 or nmk:CHR53_20390

48. GTP:cytidine 5'-phosphotransferase, EC 2.7.1.-, 2.7.1.48
   GTP + Cytidine <=> GDP + CMP + H+  (cytosol)
   Genes: btt:HD73_3461 or gym:GYMC10_3310 or nmk:CHR53_20390

49. Cytidine-5'-Monophosphate Phosphoribohydrolase, EC 3.2.2.10
   CMP + H2O <=> Cytosine + alpha-D-Ribose 5-phosphate  (cytosol)
   Genes: thig:FE785_09640

50. Cytosine aminohydrolase, EC 3.5.4.1
   Cytosine + H2O + H+ => Uracil + NH3  (cytosol)
   Genes: htq:FRZ44_21780 or sfa:Sfla_2548 or palk:PSAKL28_33650 or nma:NMA1129 or sro:Sros_3184

51. ODCase, EC 4.1.1.23
   Orotidylic acid + H+ => CO2 + UMP  (cytosol)
   Genes: bfd:NCTC4823_02542

52. Cytidine-5'-Monophosphate Phosphohydrolase, EC 3.1.3.5, 3.1.3.91
   H2O + CMP => Cytidine + Phosphate  (cytosol)
   Genes: psky:A6B44_06260 or bfd:NCTC4823_01073 or tco:Theco_3574 or pmq:PM3016_5940 or bih:BIP78_1623 or ibu:IB211_02952c or ppol:X809_07520 or bsaf:BSL056_04610 or nmk:CHR53_23625 or bcir:C2I06_22655

53. 2',3'-Cyclic UMP 3'-nucleotidohydrolase, EC 3.1.4.16
   2',3'-Cyclic UMP + H2O <=> 3'-UMP + H+  (cytosol)
   Genes: vil:CFK37_04840 or pmq:PM3016_5940 or ibu:IB211_02952c or nmk:CHR53_23625 or bcir:C2I06_22655

54. 3'-nucleotidase (3'-UMP), EC 3.1.3.6
   H2O + 3'-UMP => Phosphate + Uridine  (cytosol)
   Genes: vil:CFK37_04840 or pmq:PM3016_5940 or ibu:IB211_02952c or nmk:CHR53_23625 or bcir:C2I06_22655

55. 2',3'-Cyclic CMP 3'-nucleotidohydrolase, EC 3.1.4.16
   2',3'-Cyclic CMP + H2O <=> 3'-CMP + H+  (cytosol)
   Genes: vil:CFK37_04840 or pmq:PM3016_5940 or ibu:IB211_02952c or nmk:CHR53_23625 or bcir:C2I06_22655

56. 3'-nucleotidase (3'-cMP), EC 3.1.3.6
   H2O + 3'-CMP => Phosphate + Cytidine  (cytosol)
   Genes: vil:CFK37_04840 or pmq:PM3016_5940 or ibu:IB211_02952c or nmk:CHR53_23625 or bcir:C2I06_22655

57. CARBPSYN-RXN, EC 6.3.5.5
   H2O + 2 ATP + L-Glutamine + H2CO3 => Carbamoylphosphate + 2 ADP + Phosphate + L-Glutamate + 2 H+  (cytosol)
   Genes: haxi:HAALTHF_04080n or bfd:NCTC4823_02543 or bfd:NCTC4823_02185 or bfd:NCTC4823_02184 or bfd:NCTC4823_02544 or nmk:CHR53_22295

58. ASPCARBTRANS-RXN, EC 2.1.3.2
   L-Aspartate + Carbamoylphosphate => N-Carbamoyl-L-aspartate + Phosphate + H+  (cytosol)
   Genes: bsm:BSM4216_1511

59. Dihydroorotase, EC 3.5.2.3
   H+ + N-Carbamoyl-L-aspartate <=> H2O + S-Dihydroorotate  (cytosol)
   Genes: bfd:NCTC4823_02545

60. (S)-Dihydroorotate:Nad+ Oxidoreductase, EC 1.3.1.14, 1.3.3.2
   S-Dihydroorotate + NAD <=> Orotate + NADH + H+  (cytosol)
   Genes: bst:GYO_1903 or gtm:GT3921_13730 or metz:METMT2_1214

61. (S)-dihydroorotate:quinone oxidoreductase, EC 1.3.5.2
   S-Dihydroorotate + Chinone <=> Orotate + Quinol  (cytosol)
   Genes: bon:A361_03890

62. OPRT, EC 2.4.2.10
   PPi + H+ + Orotidylic acid <=> PRPP + Orotate  (cytosol)
   Genes: bsm:BSM4216_1518

63. (Z)-3-ureidoacrylate-peracid amidohydrolase, EC 3.5.1.-, 3.5.1.110
   (2Z)-3-(carbamoylamino)prop-2-eneperoxoic acid + H2O <=> (2Z)-3-aminoprop-2-eneperoxoic acid + H+ + Carbamate  (cytosol)
   Genes: sti:Sthe_2711

64. Ureidoacrylate Amidohydrolase, EC 3.5.1.110
   (2Z)-3-(carbamoylamino)prop-2-enoate + H2O => (2Z)-3-aminoprop-2-enoate + H+ + Carbamate  (cytosol)
   Genes: sti:Sthe_2711

65. Cytidylate Kinase, EC 2.7.4.14, 2.7.4.25
   ATP + CMP + H+ <=> ADP + CDP  (cytosol)
   Genes: bfd:NCTC4823_02019

66. ATP:CDP phosphotransferase, EC 2.7.4.6
   ATP + CDP <=> ADP + CTP  (cytosol)
   Genes: bmet:BMMGA3_10755

67. P1,P4-Bis(5'-Uridyl)-Tetraphosphate Uridylohydrolase, EC 3.6.1.17
   UppppU + H2O => UTP + H+ + UMP  (cytosol)
   Genes: tah:SU86_008610

68. ATP:UDP phosphotransferase, EC 2.7.4.6
   ATP + UDP <=> ADP + UTP  (cytosol)
   Genes: bmet:BMMGA3_10755

69. Atp:2'-Deoxy-5-Hydroxymethylcytidine-5'-Diphosphate Phosphotransferase, EC 2.7.4.6
   2'-Deoxy-5-hydroxymethylcytidine-5'-diphosphate + ATP <=> 2'-Deoxy-5-hydroxymethylcytidine-5'-triphosphate + ADP  (cytosol)
   Genes: bmet:BMMGA3_10755

70. 3-Hydroxypropionate:Nadp+ Oxidoreductase, EC 1.1.1.-, 1.1.1.298
   Hydracrylic acid + NADP <=> NADPH + H+ + 3-Oxopropanoate  (cytosol)
   Genes: bhp:BHAMNSH16_09260

Genes: tpr:Tpau_2496, bsm:BSM4216_2374, ran:Riean_0106, mod:AS202_04115, nom:AAT17_03620, exu:ESP131_12380, chy:CHY_0560, bfd:NCTC4823_01003, htq:FRZ44_21780, sfa:Sfla_2548, palk:PSAKL28_33650, nma:NMA1129, sro:Sros_3184, thig:FE785_09640, bfd:NCTC4823_02458, bfd:NCTC4823_02019, bfd:NCTC4823_02542, psky:A6B44_06260, bfd:NCTC4823_01073, tco:Theco_3574, pmq:PM3016_5940, bih:BIP78_1623, ibu:IB211_02952c, ppol:X809_07520, bsaf:BSL056_04610, nmk:CHR53_23625, bcir:C2I06_22655, fat:DVK85_12320, gct:GC56T3_0826, bfd:NCTC4823_01473, ntr:B0W44_04475, vil:CFK37_04840, thas:C6Y53_03775, bfd:NCTC4823_02139, bfd:NCTC4823_01873, bthv:CQJ30_02010, bst:GYO_1903, gtm:GT3921_13730, metz:METMT2_1214, haxi:HAALTHF_04080n, bfd:NCTC4823_02543, bfd:NCTC4823_02185, bfd:NCTC4823_02184, bfd:NCTC4823_02544, nmk:CHR53_22295, aqt:FN924_16025, sagp:V193_04415, bif:N288_18395, baci:B1NLA3E_14235, bon:A361_03890, sti:Sthe_2711, tah:SU86_008610, bfd:NCTC4823_04189, amyc:CU254_36500, bsm:BSM4216_1511, enm:EBS_0088, bif:N288_09315, bmet:BMMGA3_16035, bfd:NCTC4823_02545, bmet:BMMGA3_10755, bsm:BSM4216_1518, bfd:NCTC4823_00818, bfd:NCTC4823_02125, btt:HD73_3461, gym:GYMC10_3310, nmk:CHR53_20390, pbut:DTO10_11810, bfd:NCTC4823_01772, bfd:NCTC4823_00435, bhp:BHAMNSH16_09260